Peptidoglycan biosynthesis in Selaginella moellendorffii
Subsystem of Path2Models BMID000000141431, a genome-scale metabolic model of Selaginella moellendorffii. It holds 2 reactions and 3 genes.
The model assigns no subsystems; reactions are grouped by the KEGG pathway of their KEGG reaction, so a group may be only a fragment of its pathway. Arrows are two-way because the pipeline did not curate directions.

1. UDP-N-acetyl-D-glucosamine:N-acetyl-alpha-D-muramyl(oyl-L-Ala-gamma-D-Glu-L-Lys-D-Ala-D-Ala)-diphosphoundecaprenol 4-beta-N-acetylglucosaminlytransferase (MNXR55984_i), EC 2.4.1.227
   H(+) + undecaprenyldiphosphonato-N-acetyl-(N-acetylglucosaminyl)muramoyl-L-alanyl-gamma-D-glutamyl-L-lysyl-D-alanyl-D-alanine + UDP <=> undecaprenyldiphosphonato-N-acetylmuramoyl-L-alanyl-D-gamma-glutamyl-L-lysyl-D-alanyl-D-alanine + UDP-N-acetyl-alpha-D-glucosamine(2-)  (intracellular)
   Genes: LOC9648575
   KEGG R05662, R06173

2. UDPMurAc(oyl-L-Ala-D-gamma-Glu-L-Lys-D-Ala-D-Ala):undecaprenyl-phosphate phospho-N-acetylmuramoyl-pentapeptide-transferase (MNXR59903_i), EC 2.7.8.13
   undecaprenyldiphosphonato-N-acetylmuramoyl-L-alanyl-D-gamma-glutamyl-L-lysyl-D-alanyl-D-alanine + UMP(2-) <=> UDP-N-acetyl-alpha-D-muramoyl-L-alanyl-gamma-D-glutamyl-L-lysyl-D-alanyl-D-alanine + ditrans,octacis-undecaprenyl phosphate  (intracellular)
   Genes: LOC9634230 or LOC9639681
   KEGG R05629

Genes: LOC9634230, LOC9639681, LOC9648575